Pathway: Sulfur relay system - Erwinia persicina
KEGG pathway epe04122
Organism: Erwinia persicina (Prokaryotes > Bacteria > Enterobacteria > Erwinia)
Genes are placed on KEGG's reference pathway by orthology. The organism may not use every step.
Class: Genetic Information Processing > Folding, sorting and degradation

Ubiquitin and ubiquitin-like proteins (Ubls) are signalling messengers that control many cellular functions, such as cell proliferation, apoptosis, and DNA repair. It is suggested that Ub-protein modification evolved from prokaryotic sulfurtransfer systems. Molybdenum cofactor (Moco) and thiamin are sulfur-containing cofactors whose biosynthesis includes a key sulfur transfer step that uses unique sulfur carrier proteins, MoaD and ThiS. Ubiquitin, MoaD, and ThiS are all structurally related proteins whose C-termini are activated through adenylation by homologous E1-like enzymes. s2T biosynthesis may share similar chemistry with Moco and thiamin synthesis. In Saccharomyces cerevisiae, Urm1 and Uba4 function as part of a ubl protein conjugation system, though they have sequence homology to bacterial sulfur-transfer enzymes and the ability to function in sulfur transfer.

Interactions and regulation (reference wiring, genes placed by orthology):
* CI789_01445 [iscS] activates CI789_01460 [TST].
* CI789_01445 [iscS] activates CI789_19895 [tusA].
* CI789_19895 [tusA] activates CI789_20435 [tusD].
* CI789_20435 [tusD] activates CI789_20440 [tusC] and CI789_10855 [tusE].
* CI789_10855 [tusE] activates mnmA by binding.
* moaD binds moeB/CI789_23555 [moeZR].
* moaD activates moaE.
* CI789_01445 [iscS] activates moeB/CI789_23555 [moeZR].
* CI789_20445 [tusB] activates CI789_20440 [tusC].
* CI789_01445 [iscS] activates CI789_13600 [thiI].

Genes:
* CI789_01445: IscS subfamily cysteine desulfurase [K04487; EC 2.8.1.7]
* CI789_01460: 3-mercaptopyruvate sulfurtransferase [K01011; EC 2.8.1.1, 2.8.1.2]
* CI789_19895: sulfurtransferase TusA [K04085; EC 2.8.1.-]
* CI789_20445: sulfurtransferase complex subunit TusB [K07237]
* CI789_20440: sulfurtransferase complex subunit TusC [K07236]
* CI789_20435: sulfurtransferase complex subunit TusD [K07235; EC 2.8.1.-]
* CI789_10855: sulfurtransferase TusE [K11179; EC 2.8.1.-]
* mnmA (CI789_10010): tRNA 2-thiouridine(34) synthase MnmA [K00566; EC 2.8.1.13]
* moaE (CI789_11850): molybdopterin synthase catalytic subunit MoaE [K03635; EC 2.8.1.12]
* CI789_11870: GTP 3',8-cyclase MoaA [K03639; EC 4.1.99.22]
* moaD (CI789_11855): molybdopterin synthase sulfur carrier subunit [K03636]
* moeB (CI789_11455): molybdopterin-synthase adenylyltransferase MoeB [K21029; EC 2.7.7.80]
* CI789_23555: thiamine biosynthesis protein ThiF [K21147; EC 2.7.7.80, 2.7.7.-, 2.8.1.11, 2.8.1.-]
* moaC (CI789_11860): cyclic pyranopterin monophosphate synthase MoaC [K03637; EC 4.6.1.17]
* CI789_15150: molybdopterin adenylyltransferase [K03831; EC 2.7.7.75]
* moaB (CI789_11865): molybdenum cofactor biosynthesis protein B [K03638; EC 2.7.7.75]
* CI789_13600: tRNA 4-thiouridine(8) synthase ThiI [K03151; EC 2.8.1.4]
* thiS (CI789_23545): thiamine biosynthesis protein ThiS [K03154]
